Pathway: Two-component system - Burkholderia pseudomallei 1710b
KEGG pathway bpm02020
Organism: Burkholderia pseudomallei 1710b (Prokaryotes > Bacteria > Betaproteobacteria > Burkholderia)
Derived from the reference map by orthology, which does not show that the pathway is active here.
Class: Environmental Information Processing > Signal transduction

Two-component signal transduction systems enable bacteria to sense, respond, and adapt to changes in their environment or in their intracellular state. Each two-component system consists of a sensor protein-histidine kinase (HK) and a response regulator (RR). In the prototypical two-component pathway, the sensor HK phosphorylates its own conserved His residue in response to a signal(s) in the environment. Subsequently, the phosphoryl group of HK is transferred onto a specific Asp residue on the RR. The activated RR can then effect changes in cellular physiology, often by regulating gene expression. Two-component pathways thus often enable cells to sense and respond to stimuli by inducing changes in transcription.

Interactions and regulation (reference wiring, genes placed by orthology)
- Key: -> activation, -| inhibition, => induced expression, =| repressed expression, --- binding, -+- dissociation, ..> indirect effect, -/- lost interaction, ... state change.
- Orthophosphate is linked to phoR (relation type not given)
- phoR -> phoB (phosphorylation)
- phoB => phoA2/BURPS1710b_0567 [ALP]
- Nitrate/Nitrite is linked to narX (relation type not given)
- narX -> narL (phosphorylation)
- narL => BURPS1710b_2757 [narG]/BURPS1710b_A0122 [narG]; narH; narJ; narI
- Potassium cation is linked to envZ/risS (relation type not given)
- envZ/risS -> ompR (phosphorylation)
- D-Glucose is linked to rcsC (relation type not given)
- Copper is linked to irlS/irlS2/BURPS1710b_A2304 [cusS] (relation type not given)
- irlS/irlS2/BURPS1710b_A2304 [cusS] -> irlR/irlR2 (phosphorylation)
- irlR/irlR2 => silC; BURPS1710b_0515 [cusF]; silB; silA
- Potassium cation -> kdpD
- kdpD -> kdpE (phosphorylation)
- kdpE => kdpA; kdpB; kdpC
- tctE/BURPS1710b_0254 [tctE] -> BURPS1710b_0255 [tctD]/BURPS1710b_A2277 [tctD] (phosphorylation)
- glnD -> BURPS1710b_1243 [glnB]
- BURPS1710b_1243 [glnB] -> glnL
- glnL -> ntrC (phosphorylation)
- ntrC => glnA/BURPS1710b_2788 [glnA]
- Nitrogen is linked to glnL and atoS (relation type not given)
- atoS -> BURPS1710b_0353 [ntrX] (phosphorylation)
- Succinate/(S)-Malate/L-Aspartate is linked to dctB/dctB1 (relation type not given)
- dctB/dctB1 -> BURPS1710b_0642 [dctD]/BURPS1710b_A1573 [dctD] (phosphorylation)
- BURPS1710b_0642 [dctD]/BURPS1710b_A1573 [dctD] => dctA/dctA-1
- rpoN => pilA
- the complex of cheA + aer group (aer, tsr, cheD1, tar, BURPS1710b_0112 [mcp], BURPS1710b_0685 [mcp], BURPS1710b_1850 [mcp], BURPS1710b_2139 [mcp], BURPS1710b_A0212 [mcp], BURPS1710b_A1029 [mcp], BURPS1710b_A1043 [mcp], BURPS1710b_A2013 [mcp]) + cheW-2/cheW2 -> cheY/cheY1; cheB (phosphorylation)
- cheB -| aer group (demethylation)
- cheR -> aer group (methylation)
- the complex of wspA + BURPS1710b_A0967 [wspB]/BURPS1710b_A0965 [wspD] + BURPS1710b_A0964 [wspE] -> cheB (phosphorylation)
- cheB -| wspA (demethylation)
- BURPS1710b_A0966 [wspC] -> wspA (methylation)
- BURPS1710b_0383 [regB] -> BURPS1710b_0384 [regA] (phosphorylation)
- BURPS1710b_0384 [regA] => BURPS1710b_0038 [CYC]/BURPS1710b_1179 [CYC]; petA; petB; petC; cydA/cioA; cydB/cioB; BURPS1710b_0727 [cydX]/BURPS1710b_2267 [cydX]
- flgM -| fliA

Genes
- phoR (BURPS1710b_1625): phosphate regulon sensor protein phoR [K07636; EC 2.7.13.3]
- phoB (BURPS1710b_1623): phosphate regulon transcriptional regulatory protein PhoB [K07657]
- phoB (BURPS1710b_A0660): DNA-binding response regulator [K07657]
- BURPS1710b_0567: alkaline phosphatase family protein subfamily, putative [K01077; EC 3.1.3.1]
- phoA2 (BURPS1710b_0568): alkaline phosphatase family protein [K01077; EC 3.1.3.1]
- pstS (BURPS1710b_1618): phosphate ABC transporter, phosphate-binding protein [K02040]
- envZ (BURPS1710b_1253): Signal transduction histidine kinase (contains HAMP domain) [K07638; EC 2.7.13.3]
- risS (BURPS1710b_2508): sensor histidine kinase RisS [K07638; EC 2.7.13.3]
- ompR (BURPS1710b_1252): DNA-binding response regulator OmpR [K07659]
- ompR (BURPS1710b_2507): RisA protein [K07659]
- mucD (BURPS1710b_1012): serine protease [K04771; EC 3.4.21.107]
- mucD (BURPS1710b_1819): subfamily S1C non-peptidase homologue [K04771; EC 3.4.21.107]
- mucD (BURPS1710b_2898): subfamily S1C unassigned peptidase [K04771; EC 3.4.21.107]
- sdeC (BURPS1710b_1501): HlyD family secretion protein [K07799]
- mexE (BURPS1710b_2670): multidrug efflux RND membrane fusion protein MexE [K07799]
- BURPS1710b_1500: AcrB/AcrD/AcrF family protein [K07788]
- BURPS1710b_2671: AcrB/AcrD/AcrF family protein [K07788]
- BURPS1710b_1499: multidrug resistance protein mdtC [K07789]
- irlS (BURPS1710b_A0029): IrlS [K07644; EC 2.7.13.3]
- irlS2 (BURPS1710b_A1104): IrlS [K07644; EC 2.7.13.3]
- BURPS1710b_A2304: probable two-component sensor [K07644; EC 2.7.13.3]
- irlR (BURPS1710b_A0030): DNA-binding response regulator IrlR [K07665]
- irlR2 (BURPS1710b_A1103): DNA-binding response regulator IrlR [K07665]
- silC (BURPS1710b_0512): outer membrane efflux protein [K07796]
- BURPS1710b_0515: putative exported protein [K07810]
- silB (BURPS1710b_0513): efflux transporter, RND family, MFP subunit [K07798]
- silA (BURPS1710b_0514): heavy metal efflux pump, CzcA family [K07787]
- BURPS1710b_2527: putative purine catabolism-related protein [K07127; EC 3.5.2.17]
- BURPS1710b_3739: conserved hypothetical protein [K07147; EC 1.8.-.-]
- BURPS1710b_3738: membrane protein, putative [K17247]
- flhD (BURPS1710b_0082): FlhD [K02403]
- flhD (BURPS1710b_3260): regulator of flagellar biosynthesis FlhD [K02403]
- flhC (BURPS1710b_0081): flagellar transcriptional activator FlhC [K02402]
- fliC (BURPS1710b_0090): flagellin [K02406]
- fliA (BURPS1710b_0058): RNA polymerase sigma factor for flagellar operon FliA [K02405]
- motA (BURPS1710b_0080): chemotaxis MotA protein [K02556]
- kdpD (BURPS1710b_1396): two-component system, sensor kinase protein KdpD [K07646; EC 2.7.13.3]
- kdpE (BURPS1710b_1397): DNA-binding response regulator KdpE [K07667]
- kdpA (BURPS1710b_1393): K+-transporting ATPase, A subunit [K01546]
- kdpB (BURPS1710b_1394): K+-transporting ATPase, B subunit [K01547; EC 7.2.2.6]
- kdpC (BURPS1710b_1395): K+-transporting ATPase, C subunit [K01548]
- BURPS1710b_0254: sensor kinase protein [K07649; EC 2.7.13.3]
- tctE (BURPS1710b_A2278): sensor histidine kinase [K07649; EC 2.7.13.3]
- BURPS1710b_0255: DNA-binding response regulator [K07774]
- BURPS1710b_A2277: DNA-binding response regulator TctD [K07774]
- ctaA (BURPS1710b_0681): cytochrome c assembly family protein [K02259; EC 1.17.99.9]
- sacB (BURPS1710b_A2102): levansucrase precursor [K00692; EC 2.4.1.10]
- dnaA (BURPS1710b_0301): chromosomal replication initiator protein DnaA [K02313]
- amrA (BURPS1710b_2057): RND multidrug efflux membrane fusion protein precursor [K18094]
- amrB (BURPS1710b_2058): multidrug efflux system transporter protein AmrB [K18095]
- vanX (BURPS1710b_A2563): D-alanyl-D-alanine dipeptidase [K08641; EC 3.4.13.22]
- BURPS1710b_A0797: putative lyase [K01644; EC 4.1.3.34]
- BURPS1710b_A1261: putative citrate lyase [K01644; EC 4.1.3.34]
- BURPS1710b_A1273: citrate lyase beta subunit [K01644; EC 4.1.3.34]
- narX (BURPS1710b_2763): putative nitrate/nitrite sensor protein [K07673; EC 2.7.13.3]
- narL (BURPS1710b_2764): DNA-binding response regulator NarL [K07684]
- BURPS1710b_2757: nitrate reductase, alpha subunit [K00370; EC 1.7.5.1, 1.7.99.-]
- BURPS1710b_A0122: nitrate reductase, alpha subunit [K00370; EC 1.7.5.1, 1.7.99.-]
- narH (BURPS1710b_2758): nitrate reductase, beta subunit [K00371; EC 1.7.5.1, 1.7.99.-]
- narH (BURPS1710b_A0121): nitrate reductase, beta subunit [K00371; EC 1.7.5.1, 1.7.99.-]
- narI (BURPS1710b_2761): respiratory nitrate reductase, gamma subunit [K00374; EC 1.7.5.1, 1.7.99.-]
- narI (BURPS1710b_A0119): respiratory nitrate reductase, gamma subunit [K00374; EC 1.7.5.1, 1.7.99.-]
- narJ (BURPS1710b_2759): nitrate reductase, delta subunit [K00373]
- narJ (BURPS1710b_A0120): nitrate reductase 1, delta subunit [K00373]
- BURPS1710b_A0380: sensory box histidine kinase/response regulator [K07675; EC 2.7.13.3]
- rcsC (BURPS1710b_2224): putative two-component regulatory system, sensor kinase protein [K07677; EC 2.7.13.3]
- rcsC (BURPS1710b_A1627): two-component system sensor protein [K07677; EC 2.7.13.3]
- BURPS1710b_1797: DNA-binding response regulator [K07687]
- rcsB (BURPS1710b_2225): DNA-binding response regulator [K07687]
- BURPS1710b_A1630: DNA-binding response regulator [K07687]
- BURPS1710b_A1634: DNA-binding response regulator [K07687]
- vsrD (BURPS1710b_0425): DNA-binding response regulator, LuxR family [K07689]
- gacA (BURPS1710b_A0128): putative response regulator receiver domain protein [K07689]
- BURPS1710b_2837: fatty acid desaturase domain protein [K10255; EC 1.14.19.23, 1.14.19.45]
- BURPS1710b_1223: similar to spore coat protein U precursor [K27078]
- BURPS1710b_1224: putative lipoprotein [K27078]
- BURPS1710b_1789: conserved hypothetical protein [K27078]
- BURPS1710b_1790: putative exported protein [K27078]
- BURPS1710b_1791: putative exported protein [K27078]
- csuE (BURPS1710b_1794): type 1 pili protein CsuE [K27078]
- BURPS1710b_1222: conserved hypothetical protein [K07346]
- BURPS1710b_1792: type 1 pili usher pathway chaperone CsuC [K07346]
- mrpD (BURPS1710b_2062): mrpD [K07346]
- ecpD (BURPS1710b_2232): fimbrial chaperone protein [K07346]
- BURPS1710b_1220: fimbrial usher protein [K07347]
- BURPS1710b_1793: putative fimbriae-related protein [K07347]
- fimD (BURPS1710b_2231): outer membrane usher protein [K07347]
- BURPS1710b_A1600: outer membrane usher protein [K07347]
- pilA (BURPS1710b_1937): putative fimbriae assembly related protein [K02651]
- BURPS1710b_2037: putative fimbriae assembly-related protein [K02651]
- pilA (BURPS1710b_A1306): putative pilus subunit protein [K02651]
- BURPS1710b_A1307: putative pilus subunit protein [K02651]
- BURPS1710b_1940: Flp pilus assembly protein CpaB family [K02279]
- BURPS1710b_2039: Flp pilus assembly protein CpaB family [K02279]
- BURPS1710b_A1311: pilus assembly transmembrane protein [K02279]
- BURPS1710b_1941: type II/III secretion system protein [K02280]
- rhcC2 (BURPS1710b_2040): RhcC2 [K02280]
- BURPS1710b_A1312: Putative phospholipid-binding domain family [K02280]
- BURPS1710b_1943: putative fimbriae assembly protein [K02282]
- BURPS1710b_2042: putative fimbriae assembly-related protein [K02282]
- cpaE1 (BURPS1710b_A1315): flp pilus assembly protein, ATPase [K02282]
- cpaF2 (BURPS1710b_1944): type II/IV secretion system protein [K02283; EC 7.4.2.8]
- cpaF (BURPS1710b_2044): component of type IV pilus [K02283; EC 7.4.2.8]
- cpaF1 (BURPS1710b_A1316): type II secretion system protein [K02283; EC 7.4.2.8]
- BURPS1710b_1945: putative fimbriae-related outer membrane protein [K12510]
- tadB (BURPS1710b_2045): putative membrane protein [K12510]
- BURPS1710b_A1317: Flp pilus assembly protein TadB [K12510]
- BURPS1710b_1946: membrane protein, putative [K12511]
- BURPS1710b_2046: putative fimbriae-related membrane protein [K12511]
- tadC (BURPS1710b_A1318): Bacterial type II secretion system protein, probably involved in Flp pilus synthesis [K12511]
- BURPS1710b_1948: TPR domain protein [K27079]
- BURPS1710b_1950: putative membrane protein [K27080]
- BURPS1710b_A0849: putative membrane protein [K27080]
- glnD (BURPS1710b_2585): protein-P-II uridylyltransferase [K00990; EC 2.7.7.59]
- BURPS1710b_1243: Nitrogen regulatory protein P-II [K04751]
- glnL (BURPS1710b_2768): nitrogen regulation protein [K07708; EC 2.7.13.3]
- ntrC (BURPS1710b_2766): nitrogen regulation protein NR(I) [K07712]
- glnA (BURPS1710b_2770): glutamine synthetase, type I [K01915; EC 6.3.1.2]
- BURPS1710b_2788: glutamine synthetase family protein [K01915; EC 6.3.1.2]
- glnA (BURPS1710b_A2022): glutamine synthetase family protein [K01915; EC 6.3.1.2]
- atoS (BURPS1710b_0352): sensor kinase protein [K13598; EC 2.7.13.3]
- BURPS1710b_0353: DNA-binding response regulator [K13599]
- BURPS1710b_0286: beta-ketoadipyl CoA thiolase [K00626; EC 2.3.1.9]
- fadA (BURPS1710b_0579): acetyl-CoA acetyltransferase [K00626; EC 2.3.1.9]
- bktB (BURPS1710b_2325): beta-ketothiolase [K00626; EC 2.3.1.9]
- phbA (BURPS1710b_2330): acetyl-CoA acetyltransferase [K00626; EC 2.3.1.9]
- dctB (BURPS1710b_0641): C4-dicarboxylate transport sensor protein [K10125; EC 2.7.13.3]
- dctB1 (BURPS1710b_A1572): C4-dicarboxylate transport sensor protein [K10125; EC 2.7.13.3]
- BURPS1710b_0642: C4-dicarboxylate transport transcriptional regulatory protein [K10126]
- BURPS1710b_A1573: C4-dicarboxylate transport transcriptional response regulator [K10126]
- dctA (BURPS1710b_0640): C4-dicarboxylate transport protein [K11103]
- dctA-1 (BURPS1710b_3460): C4-dicarboxylate transport protein [K11103]
- rpoN (BURPS1710b_0765): RNA polymerase sigma-54 factor [K03092]
- rpoN (BURPS1710b_A1345): RNA polymerase sigma-54 factor [K03092]
- pilA (BURPS1710b_0979): PilA [K02650]
- cheR (BURPS1710b_0073): chemotaxis protein methyltransferase [K00575; EC 2.1.1.80]
- BURPS1710b_0112: putative methyl-accepting chemotaxis protein [K03406]
- BURPS1710b_0685: methyl-accepting chemotaxis protein [K03406]
- BURPS1710b_1850: methyl-accepting chemotaxis protein, putative [K03406]
- BURPS1710b_2139: methyl-accepting chemotaxis protein [K03406]
- tsr (BURPS1710b_2819): methyl-accepting chemotaxis protein I [K03406]
- BURPS1710b_A0212: methyl-accepting chemotaxis protein [K03406]
- BURPS1710b_A1029: methyl-accepting chemotaxis protein [K03406]
- BURPS1710b_A1043: putative methyl-accepting chemotaxis transducer transmembrane protein [K03406]
- tsr (BURPS1710b_A1733): methyl-accepting chemotaxis protein I [K03406]
- BURPS1710b_A2013: methyl-accepting chemotaxis protein [K03406]
- tar (BURPS1710b_A2308): methyl-accepting chemotaxis protein II [K03406]
- tsr (BURPS1710b_0074): methyl-accepting chemotaxis protein I [K05874]
- cheD1 (BURPS1710b_0529): methyl-accepting chemotaxis protein I [K05874]
- cheD1 (BURPS1710b_2024): methyl-accepting chemotaxis protein I [K05874]
- tar (BURPS1710b_A1744): methyl-accepting chemotaxis protein [K05874]
- cheD1 (BURPS1710b_A2534): methyl-accepting chemotaxis protein [K05874]
- aer (BURPS1710b_0927): methyl-accepting chemotaxis protein [K03776]
- aer (BURPS1710b_A1814): aerotaxis receptor [K03776]
- cheW-2 (BURPS1710b_0075): chemotaxis protein CheW [K03408]
- cheW2 (BURPS1710b_2141): chemotaxis protein CheW2 [K03408]
- cheA (BURPS1710b_0077): chemotaxis protein CheA [K03407; EC 2.7.13.3]
- cheY (BURPS1710b_0070): chemotaxis protein CheY [K03413]
- cheY1 (BURPS1710b_0078): chemotaxis two-component response regulator CheY1 [K03413]
- cheB (BURPS1710b_0071): chemotaxis protein-glutamate methylesterase protein CheB [K03412; EC 3.1.1.61, 3.5.1.44]
- BURPS1710b_A0966: CheR methyltransferase, SAM binding/TPR domain protein [K13486]
- wspA (BURPS1710b_A0968): methyl-accepting chemotaxis transducer [K13487]
- BURPS1710b_A0967: cheW domain protein [K13488]
- BURPS1710b_A0965: chemotaxis protein cheW [K13489]
- BURPS1710b_A0964: chemotaxis histidine kinase [K13490]
- cheB (BURPS1710b_A0963): protein-glutamate methylesterase CheB [K13491; EC 3.1.1.61]
- gltK (BURPS1710b_3432): glutamate/aspartate ABC transporter, permease protein [K10002]
- gltJ (BURPS1710b_3433): glutamate/aspartate transport system permease protein [K10003]
- gltI (BURPS1710b_3434): glutamate/aspartate periplasmic binding protein precursor [K10001]
- BURPS1710b_1089: cyclic nucleotide-binding protein [K10914]
- glsA (BURPS1710b_A2189): thermolabile glutaminase [K01425; EC 3.5.1.2]
- BURPS1710b_0383: sensor kinase protein [K15011; EC 2.7.13.3]
- BURPS1710b_0384: response regulator protein [K15012]
- petA (BURPS1710b_3676): ubiquinol-cytochrome c reductase, iron-sulfur subunit [K00411; EC 7.1.1.8]
- petB (BURPS1710b_3674): ubiquinol-cytochrome c reductase, cytochrome b [K00412]
- petC (BURPS1710b_3673): cytochrome c1 precursor [K00413]
- BURPS1710b_0038: cytochrome c family protein [K08738]
- BURPS1710b_1179: cytochrome C552 precursor [K08738]
- cydA (BURPS1710b_0729): cytochrome d ubiquinol oxidase subunit I [K00425; EC 7.1.1.7]
- cioA (BURPS1710b_A0404): ubiquinol oxidase subunit I, cyanide insensitive [K00425; EC 7.1.1.7]
- cioA (BURPS1710b_A0405): ubiquinol oxidase subunit I, cyanide insensitive [K00425; EC 7.1.1.7]
- cioA (BURPS1710b_A1770): ubiquinol oxidase family protein [K00425; EC 7.1.1.7]
- cydB (BURPS1710b_0728): cytochrome d ubiquinol oxidase, subunit II [K00426; EC 7.1.1.7]
- cydB (BURPS1710b_A0403): cytochrome d ubiquinol oxidase, subunit II [K00426; EC 7.1.1.7]
- cioB (BURPS1710b_A1769): cyanide-insensitive terminal oxidase [K00426; EC 7.1.1.7]
- BURPS1710b_0727: cyd operon protein YbgT-related protein [K00424; EC 7.1.1.7]
- BURPS1710b_2267: cyd operon protein YbgT, putative [K00424; EC 7.1.1.7]
- BURPS1710b_1760: hypothetical protein [K12340]
- BURPS1710b_3628: type I secretion outer membrane protein, TolC family [K12340]
- BURPS1710b_A0296: outer membrane protein TolC, putative [K12340]
- wza (BURPS1710b_0823): capsular polysaccharide biosynthesis/export periplasmic protein [K01991]
- BURPS1710b_3274: Polysaccharide biosynthesis/export protein [K01991]
- wcbC (BURPS1710b_3301): WcbC [K01991]
- wza (BURPS1710b_A0915): capsular polysaccharide biosynthesis/export periplasmic protein [K01991]
- BURPS1710b_2735: low molecular weight protein-tyrosine-phosphatase [K25307; EC 3.1.3.48]
- epsP (BURPS1710b_3273): EpsP [K25307; EC 3.1.3.48]
- BURPS1710b_A0916: ptp [K25307; EC 3.1.3.48]
- epsB (BURPS1710b_3271): EpsB [K16692; EC 2.7.10.3]
- epsB (BURPS1710b_A0914): EpsB [K16692; EC 2.7.10.3]
- BURPS1710b_A1087: exopolysaccharide tyrosine-protein kinase, putative [K16692; EC 2.7.10.3]
- BURPS1710b_A1131: UDP-N-acetylglucosamine 2-epimerase [K01791; EC 5.1.3.14]
- bviI (BURPS1710b_A0145): N-acylhomoserine lactone synthase [K13061; EC 2.3.1.184]
- pmlI (BURPS1710b_A2483): N-acylhomoserine lactone synthase [K13061; EC 2.3.1.184]
- bpsR (BURPS1710b_A2485): BpsR [K19666]
- BURPS1710b_A0018: RNA polymerase sigma-70 factor, ECF family [K23514]
- BURPS1710b_A0019: FecR family protein [K07165]
- flgM (BURPS1710b_0460): negative regulator of flagellin synthesis [K02398]
